A KEGG organism pathway
Organism: Poecilia mexicana (shortfin molly) (Eukaryotes > Animals > Fishes > other Teleostei)
The steps and any description are KEGG's general ones. This genome's genes are matched to them by orthology.

Reaction sequence 1:
(1) Glycine => 5-Aminolevulinate. Succinyl-CoA + Glycine <=> 5-Aminolevulinate + CoA + CO2 (R00830, EC 2.3.1.37). Catalysed by 5-aminolevulinate synthase: alas1 (106908800), alas2 (106921697).
(2) 5-Aminolevulinate => Porphobilinogen. 2 5-Aminolevulinate <=> Porphobilinogen + 2 H2O (R00036, EC 4.2.1.24). Catalysed by porphobilinogen synthase: alad (106920580).
(3) Porphobilinogen => Hydroxymethylbilane. 4 Porphobilinogen + H2O <=> Hydroxymethylbilane + 4 Ammonia (R00084, EC 2.5.1.61). Catalysed by hydroxymethylbilane synthase: hmbs (106906211).
(4) Hydroxymethylbilane => Uroporphyrinogen III. Hydroxymethylbilane <=> Uroporphyrinogen III + H2O (R03165, EC 4.2.1.75). Catalysed by uroporphyrinogen-III synthase: 106912157, uros (106912315), 106912389.
(5) Uroporphyrinogen III => Coproporphyrinogen III. Uroporphyrinogen III <=> Coproporphyrinogen III + 4 CO2 (R03197, EC 4.1.1.37). Catalysed by uroporphyrinogen decarboxylase: urod (106925321).
(6) Coproporphyrinogen III => Protoporphyrinogen IX. Coproporphyrinogen III + Oxygen <=> Protoporphyrinogen IX + 2 CO2 + 2 H2O (R03220, EC 1.3.3.3). Catalysed by coproporphyrinogen III oxidase: 106926279, 106926281.
(7) Protoporphyrinogen IX => Protoporphyrin. Protoporphyrinogen IX + 3 Oxygen <=> Protoporphyrin + 3 Hydrogen peroxide (R03222, EC 1.3.3.4). Catalysed by protoporphyrinogen/coproporphyrinogen III oxidase: ppox (106907066).
(8) Protoporphyrin => Heme. Protoporphyrin + Fe2+ <=> Heme + 2 H+ (R00310, EC 4.98.1.1). Catalysed by protoporphyrin/coproporphyrin ferrochelatase: fech (106905705).

Reaction sequence 2 (genes listed for only part of it):
(1) L-Glutamyl-tRNA(Glu) => (S)-4-Amino-5-oxopentanoate. Reaction R04109. No gene is listed for this step.
(2) (S)-4-Amino-5-oxopentanoate => 5-Aminolevulinate. Reaction R02272. No gene is listed for this step.
(3) 5-Aminolevulinate => Porphobilinogen. Reaction R00036 (alad), as in step 2 of reaction sequence 1.
(4) Porphobilinogen => Hydroxymethylbilane. Reaction R00084 (hmbs), as in step 3 of reaction sequence 1.
(5) Hydroxymethylbilane => Uroporphyrinogen III. Reaction R03165 (106912157, uros, 106912389), as in step 4 of reaction sequence 1.
(6) Uroporphyrinogen III => Coproporphyrinogen III. Reaction R03197 (urod), as in step 5 of reaction sequence 1.
(7) Coproporphyrinogen III => Coproporphyrin III. Coproporphyrinogen III + 3 Oxygen <=> Coproporphyrin III + 3 Hydrogen peroxide (R04178, EC 1.3.3.15). Catalysed by protoporphyrinogen/coproporphyrinogen III oxidase: ppox.
(8) Coproporphyrin III => Fe-coproporphyrin III. Fe-coproporphyrin III + 2 H+ <=> Coproporphyrin III + Fe2+ (R11329, EC 4.99.1.9). Catalysed by protoporphyrin/coproporphyrin ferrochelatase: fech.
(9) Fe-coproporphyrin III => Heme. Reaction R11522. No gene is listed for this step.

Further reactions:
  L-Glutamate => L-Glutamyl-tRNA(Glu). tRNA(Glu) + L-Glutamate + ATP <=> L-Glutamyl-tRNA(Glu) + Diphosphate + AMP (R05578, EC 6.1.1.17). Catalysed by glutamyl-tRNA synthetase: ears2 (106928863); bifunctional glutamyl/prolyl-tRNA synthetase: 106904086, 106904088, eprs1 (106909040).
  Cob(II)yrinate a,c diamide => Adenosyl cobyrinate a,c diamide. 2 ATP + 2 Cob(II)yrinate a,c diamide + [Reduced NADPH---hemoprotein reductase] <=> 2 Triphosphate + 2 Adenosyl cobyrinate a,c diamide + [Oxidized NADPH---hemoprotein reductase] (R12184, EC 2.5.1.17). Catalysed by cob(I)alamin adenosyltransferase: mmab (106918421).
  Cob(I)yrinate a,c diamide => Adenosyl cobyrinate a,c diamide. Cob(I)yrinate a,c diamide + ATP <=> Adenosyl cobyrinate a,c diamide + Triphosphate (R05220, EC 2.5.1.17). Catalysed by cob(I)alamin adenosyltransferase: mmab.
  Uroporphyrinogen I => Coproporphyrinogen I. Uroporphyrinogen I <=> Coproporphyrinogen I + 4 CO2 (R04972, EC 4.1.1.37). Catalysed by uroporphyrinogen decarboxylase: urod.
  Heme <=> Biliverdin + Fe2+. Heme + 3 [Reduced NADPH---hemoprotein reductase] + 3 Oxygen <=> Biliverdin + CO + Fe2+ + 3 [Oxidized NADPH---hemoprotein reductase] + 3 H2O (R00311, EC 1.14.14.18). Catalysed by heme oxygenase 1: hmox1b (106914776), hmox1a (106927650); heme oxygenase 2: 106912146, 106912148, hmox2b (106915770), 106933945, 106933949.
  Fe2+ => Fe3+. Oxygen + 4 Fe2+ + 4 H+ <=> 4 Fe3+ + 2 H2O (R00078, EC 1.16.3.1). Catalysed by ferritin heavy chain: 106910827, 106924899, 106932747, 106932757, fth1b (106933108); ceruloplasmin: cp (106907235); hephaestin: hephl1b (106905507), 106932262.
  Biliverdin => Bilirubin. Bilirubin + NAD+ <=> Biliverdin + NADH + H+ (R02391, EC 1.3.1.24). Catalysed by biliverdin reductase: blvra (106912489); biliverdin reductase / flavin reductase: blvrb (106921476).
  Bilirubin => Bilirubin beta-diglucuronide. 2 UDP-glucuronate + Bilirubin <=> 2 UDP + Bilirubin beta-diglucuronide (R02389, EC 2.4.1.17). Catalysed by glucuronosyltransferase: 106904862, 106915931, 106915932, 106922147, 106922148, 106922669, 106922670, ugt2b3 (106922672), 106929663, 106931022, 106931023, 106931024, 106932353, 106932645, 106933535.
  Bilirubin beta-diglucuronide => D-Urobilinogen. Bilirubin beta-diglucuronide + 2 H2O + 3 Reduced acceptor <=> D-Urobilinogen + 2 D-Glucuronate + 3 Acceptor (R04979, EC 3.2.1.31). Catalysed by beta-glucuronidase: gusb (106911592).
  Biliverdin => Bilirubin. Bilirubin + NADP+ <=> Biliverdin + NADPH + H+ (R02393, EC 1.3.1.24). Catalysed by biliverdin reductase: blvra; biliverdin reductase / flavin reductase: blvrb.
  Heme => Cytochrome c. Cytochrome c <=> Apocytochrome c + Heme (R02480, EC 4.4.1.17). Catalysed by cytochrome c heme-lyase: hccsb (106904910).
  Heme => Heme O. Heme + H2O + trans,trans-Farnesyl diphosphate <=> Heme O + Diphosphate (R07411, EC 2.5.1.141). Catalysed by heme o synthase: cox10 (106905924).
  Heme O => Heme A. Heme O + H2O + 2 Acceptor <=> Heme A + 2 Reduced acceptor (R07412, EC 1.17.99.9). Catalysed by heme a synthase: cox15 (106904219).
  Cob(I)alamin => Cobamide coenzyme. ATP + Cob(I)alamin <=> Triphosphate + Cobamide coenzyme (R01492, EC 2.5.1.17). Catalysed by cob(I)alamin adenosyltransferase: mmab.
  Cobinamide => Adenosyl cobinamide. ATP + Cobinamide <=> Triphosphate + Adenosyl cobinamide (R07268, EC 2.5.1.17). Catalysed by cob(I)alamin adenosyltransferase: mmab.

Name of this pathway: Porphyrin metabolism - Poecilia mexicana (shortfin molly)
KEGG pathway pmei00860
Class: Metabolism > Metabolism of cofactors and vitamins

Porphyrins are a group of chemical compounds with the backbone ring structure consisting of four linked pyrrole units. Metal complexes of porphyrins, as well as those of corrinoids with the one-carbon shorter ring structure, play important biological roles. They include iron-containing heme, magnesium-containing chlorophyll, nickel-containing coenzyme F430 and cobalt-containing cobamide (such as vitamin B12 coenzyme) as shown in this map.

Modules complete in this genome:
  Heme biosynthesis, animals and fungi, glycine => heme (M00868)
